Pathway: Chloroalkane and chloroalkene degradation - Acidaminococcus fermentans
KEGG pathway afn00625
Organism: Acidaminococcus fermentans (Prokaryotes > Bacteria > other Bacillota > Acidaminococcus)
Genes are placed on KEGG's reference pathway by orthology. The organism may not use every step.
Class: Metabolism > Xenobiotics biodegradation and metabolism

Reactions
- trans-3-Chloro-2-propene-1-ol => trans-3-Chloroallyl aldehyde. trans-3-Chloro-2-propene-1-ol + NAD+ <=> trans-3-Chloroallyl aldehyde + NADH + H+ (R05233, EC 1.1.1.1). Catalysed by alcohol dehydrogenase: Acfer_0053.
- cis-3-Chloro-2-propene-1-ol => cis-3-Chloroallyl aldehyde. cis-3-Chloro-2-propene-1-ol + NAD+ <=> cis-3-Chloroallyl aldehyde + NADH + H+ (R05234, EC 1.1.1.1). Catalysed by alcohol dehydrogenase: Acfer_0053.
